Organism: Paenibacillus mucilaginosus 3016. Proteins placed by automatic annotation (unreviewed entries).

Other members. Genes: PM3016_3901 (H6NFR4)

Pathway: methylamine degradation (one-carbon metabolism) in Paenibacillus mucilaginosus 3016.
